# Protein biosynthesis > ribosome biogenesis > small ribosomal subunit (SSU) > SSU processome > pre-40S ribosomal subunit nuclear assembly > UtpB module > assembly factor (TOZ)

Organism: Glycine max
Source: MapMan bin assignment (PLAZA 5.0)

Genes assigned to this bin (2):
- Glyma.05G038000
- LOC100783244 (transducin beta-like protein 3)

Identifier: 17.1.3.2.1.3.4
Parent bin: Protein biosynthesis > ribosome biogenesis > small ribosomal subunit (SSU) > SSU processome > pre-40S ribosomal subunit nuclear assembly > UtpB module
